Organism: Acer truncatum
Source: MapMan bin assignment (PLAZA 5.0)

Genes assigned to this bin (1):
- Atru.chr10.1995

MapMan bin: RNA processing > pre-mRNA splicing > spliceosome-associated non-snRNP MOS4-associated complex (MAC) > associated components > component SYF1/MAC9
Identifier: 16.2.5.2.5
Parent bin: RNA processing > pre-mRNA splicing > spliceosome-associated non-snRNP MOS4-associated complex (MAC) > associated components
